Propanoate degradation in Marinobacter gudaonensis

Class: Organic acid metabolism. Proteins placed by automatic annotation (unreviewed entries).

Member: aconitate hydratase (EC 4.2.1.3); 2-methylisocitrate dehydratase (EC 4.2.1.99). Genes: SAMN04488073_0742 (A0A1I6GG65)
  citrate = D-threo-isocitrate [RHEA:10336]
  (2S,3R)-3-hydroxybutane-1,2,3-tricarboxylate = 2-methyl-cis-aconitate + H2O [RHEA:17941]
Member: methylisocitrate lyase (EC 4.1.3.30). Genes: prpB (SAMN04488073_0552, A0A1I6GDW3)
  (2S,3R)-3-hydroxybutane-1,2,3-tricarboxylate = pyruvate + succinate [RHEA:16809]
Member: 2-methylcitrate dehydratase (EC 4.2.1.79). Genes: SAMN04488073_0546 (A0A1I6GE09)
  (2S,3S)-2-methylcitrate = 2-methyl-cis-aconitate + H2O [RHEA:17725]
